Protein biosynthesis > mRNA quality control > Exon Junction complex (EJC) > core components > helicase component eIF4A3
Citrus clementina, MapMan bin assignment (PLAZA 5.0)

Identifier: 17.3.1.1.1
Parent bin: Protein biosynthesis > mRNA quality control > Exon Junction complex (EJC) > core components

Genes assigned to this bin (1):
- LOC18044801 (eukaryotic initiation factor 4A-3)
